Organism: Lotus japonicus
Source: MapMan bin assignment (PLAZA 5.0)

Genes assigned to this bin (1):
- Lj1g0011663

MapMan bin: Lipid metabolism > lipid degradation > fatty acid degradation > alternative beta-oxidation > monofunctional enoyl-CoA hydratase
Identifier: 5.7.3.3.1
Parent bin: Lipid metabolism > lipid degradation > fatty acid degradation > alternative beta-oxidation
